MapMan bin: Solute transport > primary active transport > V-type ATPase complex > peripheral V1 subcomplex > subunit E
Species: Acer truncatum
Database: MapMan bin assignment (PLAZA 5.0)
Identifier: 24.1.1.2.5
Parent bin: Solute transport > primary active transport > V-type ATPase complex > peripheral V1 subcomplex

Genes assigned to this bin (1):
- Atru.chr9.2065
